A KEGG organism pathway
Organism: Neodiprion pinetum (white pine sawfly) (Eukaryotes > Animals > Insects > Hymenoptera)
Derived from the reference map by orthology, which does not show that the pathway is active here.

Reaction sequence 1:
1) D-Fructose 6-phosphate => D-Glucosamine 6-phosphate. L-Glutamine + D-Fructose 6-phosphate <=> L-Glutamate + D-Glucosamine 6-phosphate (R00768, EC 2.6.1.16). Catalysed by glutamine---fructose-6-phosphate transaminase (isomerizing): 124215694.
2) D-Glucosamine 6-phosphate => N-Acetyl-D-glucosamine 6-phosphate. Acetyl-CoA + D-Glucosamine 6-phosphate <=> CoA + N-Acetyl-D-glucosamine 6-phosphate (R02058, EC 2.3.1.4). Catalysed by glucosamine-phosphate N-acetyltransferase: Gnpnat (124216181).
3) N-Acetyl-D-glucosamine 6-phosphate <=> N-Acetyl-alpha-D-glucosamine 1-phosphate (R08193, EC 5.4.2.3). Catalysed by phosphoacetylglucosamine mutase: nst (124216609).
4) N-Acetyl-alpha-D-glucosamine 1-phosphate => UDP-N-acetyl-alpha-D-glucosamine. UTP + N-Acetyl-alpha-D-glucosamine 1-phosphate <=> Diphosphate + UDP-N-acetyl-alpha-D-glucosamine (R00416, EC 2.7.7.23). Catalysed by UDP-N-acetylglucosamine/UDP-N-acetylgalactosamine diphosphorylase: mmy (124216564).

Reaction sequence 2:
1) alpha-D-Glucose => alpha-D-Glucose 6-phosphate. ATP + alpha-D-Glucose <=> ADP + alpha-D-Glucose 6-phosphate (R01786, EC 2.7.1.1). Catalysed by hexokinase: 124217950, Hex-A (124222357).
2) alpha-D-Glucose 6-phosphate <=> D-Glucose 1-phosphate. D-Glucose 1-phosphate <=> alpha-D-Glucose 6-phosphate (R00959, EC 5.4.2.2). Catalysed by phosphoglucomutase: Pgm1 (124224876); phosphoglucomutase / phosphopentomutase: Pgm2a (124213830).
3) D-Glucose 1-phosphate <=> UDP-glucose. UTP + D-Glucose 1-phosphate <=> Diphosphate + UDP-glucose (R00289, EC 2.7.7.9). Catalysed by UTP--glucose-1-phosphate uridylyltransferase: UGP (124217866).

Reaction sequence 3:
1) D-Mannose => D-Mannose 6-phosphate. ATP + D-Mannose <=> ADP + D-Mannose 6-phosphate (R01326, EC 2.7.1.1). Catalysed by hexokinase: 124217950, Hex-A.
2) D-Mannose 6-phosphate <=> D-Mannose 1-phosphate (R01818, EC 5.4.2.8). Catalysed by phosphomannomutase: Pmm2 (124220279).
3) D-Mannose 1-phosphate <=> GDP-mannose. GTP + D-Mannose 1-phosphate <=> Diphosphate + GDP-mannose (R00885, EC 2.7.7.13). Catalysed by mannose-1-phosphate guanylyltransferase: Gmppa (124215141), Gmppb (124216566).

Reaction sequence 4:
1) alpha-D-Galactose => alpha-D-Galactose 1-phosphate. ATP + alpha-D-Galactose <=> ADP + alpha-D-Galactose 1-phosphate (R01092, EC 2.7.1.6). Catalysed by galactokinase: 124212761, 124223716.
2) alpha-D-Galactose 1-phosphate <=> UDP-alpha-D-galactose. UDP-glucose + alpha-D-Galactose 1-phosphate <=> D-Glucose 1-phosphate + UDP-alpha-D-galactose (R00955, EC 2.7.7.12). Catalysed by UDPglucose--hexose-1-phosphate uridylyltransferase: Galt (124223481).

Reaction sequence 5 (genes listed for only part of it):
1) UDP-glucose => UDP-glucuronate. UDP-glucose + H2O + 2 NAD+ <=> UDP-glucuronate + 2 NADH + 2 H+ (R00286, EC 1.1.1.22). Catalysed by UDPglucose 6-dehydrogenase: sgl (124212619).
2) UDP-glucuronate => UDP-D-xylose. UDP-glucuronate <=> UDP-D-xylose + CO2 (R01384, EC 4.1.1.35). Catalysed by UDP-glucuronate decarboxylase: Uxs (124216283).
3) UDP-D-xylose <=> UDP-L-arabinose. Reaction R01473. No gene is listed for this step.

Further reactions:
  N-Acetyl-alpha-D-galactosamine 1-phosphate <=> UDP-N-acetyl-D-galactosamine. UTP + N-Acetyl-alpha-D-galactosamine 1-phosphate <=> Diphosphate + UDP-N-acetyl-D-galactosamine (R10183, EC 2.7.7.83). Catalysed by UDP-N-acetylglucosamine/UDP-N-acetylgalactosamine diphosphorylase: mmy.
  N-Acetyl-D-glucosamine => N-Acetyl-D-glucosamine 6-phosphate. ATP + N-Acetyl-D-glucosamine <=> ADP + N-Acetyl-D-glucosamine 6-phosphate (R01201, EC 2.7.1.59). Catalysed by N-acetylglucosamine kinase: Nagk (124223533).
  D-Fructose 6-phosphate <=> D-Mannose 6-phosphate. D-Mannose 6-phosphate <=> D-Fructose 6-phosphate (R00772, EC 5.3.1.8). Catalysed by mannose-6-phosphate isomerase: Mpi (124218748).
  UDP-glucose <=> UDP-alpha-D-galactose (R00291, EC 5.1.3.2). Catalysed by UDP-glucose 4-epimerase: Gale (124214890), 124223801.
  D-Glucosamine 6-phosphate => D-Fructose 6-phosphate. D-Glucosamine 6-phosphate + H2O <=> D-Fructose 6-phosphate + Ammonia (R00765, EC 3.5.99.6). Catalysed by glucosamine-6-phosphate deaminase: Oscillin (124221422).
  UDP-N-acetyl-alpha-D-glucosamine => Chitin. UDP-N-acetyl-alpha-D-glucosamine + Chitin <=> UDP + Chitin (R02335, EC 2.4.1.16). Catalysed by chitin synthase: 124218758, 124218759, 124219448.
  Chitin => N-Acetyl-D-glucosamine. Chitin + H2O <=> N-Acetyl-D-glucosamine + Chitin (R01206, EC 3.2.1.14). Catalysed by chitinase: 124211858, Cht7 (124213035), 124216708, 124218176, 124221783, 124222830, 124223441, 124224104, 124224662.
  N-Acetyl-D-glucosamine 6-phosphate => D-Glucosamine 6-phosphate. N-Acetyl-D-glucosamine 6-phosphate + H2O <=> D-Glucosamine 6-phosphate + Acetate (R02059, EC 3.5.1.25). Catalysed by N-acetylglucosamine-6-phosphate deacetylase: 124221866.
  D-Glucosamine => D-Glucosamine 6-phosphate. ATP + D-Glucosamine <=> ADP + D-Glucosamine 6-phosphate (R01961, EC 2.7.1.1). Catalysed by hexokinase: 124217950, Hex-A.
  Chitin => Chitobiose. Chitin + H2O <=> Chitobiose + Chitin (R02334, EC 3.2.1.14). Catalysed by chitinase: 124211858, Cht7, 124216708, 124218176, 124221783, 124222830, 124223441, 124224104, 124224662.
  Chitobiose => N-Acetyl-D-glucosamine. Chitobiose + H2O <=> 2 N-Acetyl-D-glucosamine (R00022, EC 3.2.1.52). Catalysed by hexosaminidase: 124211835, Hexo1 (124216602), 124219299.
  alpha-D-Glucose 6-phosphate <=> beta-D-Fructose 6-phosphate (R02740, EC 5.3.1.9). Catalysed by glucose-6-phosphate isomerase: Pgi (124215069).
  alpha-D-Glucose 6-phosphate <=> D-Fructose 6-phosphate (R13199, EC 5.3.1.9). Catalysed by glucose-6-phosphate isomerase: Pgi.
  D-Fructose => D-Fructose 6-phosphate. ATP + D-Fructose <=> ADP + D-Fructose 6-phosphate (R00760, EC 2.7.1.1). Catalysed by hexokinase: 124217950, Hex-A.
  N-Acetyl-D-galactosamine => N-Acetyl-alpha-D-galactosamine 1-phosphate. N-Acetyl-D-galactosamine + ATP <=> N-Acetyl-alpha-D-galactosamine 1-phosphate + ADP (R08967, EC 2.7.1.157). Catalysed by N-acetylgalactosamine kinase: Galk (124211785).

Compounds on the reference map, across all species:
UDP-glucose; D-Glucose; UDP-N-acetyl-alpha-D-glucosamine; UDP-alpha-D-galactose; D-Fructose 6-phosphate; D-Fructose; GDP-mannose; D-Glucose 1-phosphate; CMP-N-acetylneuraminate; N-Acetyl-D-glucosamine; D-Mannose; UDP-glucuronate; D-Xylose; UDP-D-xylose; D-Glucuronate; UDP-N-acetyl-D-galactosamine; D-Arabinose; L-Arabinose; alpha-D-Glucose; N-Acetylneuraminate; D-Mannose 6-phosphate; GDP-L-fucose; D-Glucosamine; D-Galacturonate; D-Glucosamine 6-phosphate; N-Acetyl-D-glucosamine 6-phosphate; GDP-glucose; alpha-D-Galactose 1-phosphate; Chitin; ADP-glucose; CDP-glucose; UDP-D-galacturonate; D-Mannose 1-phosphate; N-Acetyl-D-mannosamine; alpha-D-Glucose 6-phosphate; Pectin; Chitosan; UDP-L-arabinose; GDP-D-mannuronate; alpha-D-Galactose; Ferricytochrome b5; Ferrocytochrome b5; L-Fucose; UDP-N-acetylmuramate; N-Acetyl-D-galactosamine; UDP-N-acetyl-D-mannosamine; CDP-4-dehydro-6-deoxy-D-glucose; GDP-4-dehydro-6-deoxy-D-mannose; UDP-apiose; Chitobiose; CDP-abequose; UDP-L-rhamnose; GDP-L-galactose; 1,4-beta-D-Xylan; Arabinan; N-Acetylmuramate; GDP-6-deoxy-D-talose; L-Fucose 1-phosphate; GDP-6-deoxy-D-mannose; N-Glycoloyl-neuraminate; CDP-3,6-dideoxy-D-glucose; CDP-3,6-dideoxy-D-mannose; CMP-N-glycoloylneuraminate; UDP-alpha-D-galactofuranose; beta-L-Arabinose 1-phosphate; 1-Phospho-alpha-D-galacturonate; UDP-4-dehydro-6-deoxy-D-glucose; N-Acetyl-D-mannosamine 6-phosphate; CDP-4-dehydro-3,6-dideoxy-D-glucose; N-Acetyl-alpha-D-glucosamine 1-phosphate; UDP-N-acetyl-2-amino-2-deoxy-D-glucuronate; UDP-2-acetamido-4-dehydro-2,6-dideoxyglucose; UDP-2-acetamido-4-amino-2,4,6-trideoxy-alpha-D-glucose; UDP-N-acetyl-3-(1-carboxyvinyl)-D-glucosamine; D-Glucuronate 1-phosphate; D-Glucosaminide; alpha-D-Glucosamine 1-phosphate; UDP-N-acetyl-D-mannosaminouronate; N-Acetylneuraminate 9-phosphate; D-Galactosamine 6-phosphate; UDP-6-sulfoquinovose; UDP-N-acetyl-D-galactosaminuronic acid; GDP-L-gulose; UDP-L-Ara4N; UDP-L-Ara4FN; UDP-L-Ara4O; Undecaprenyl phosphate alpha-L-Ara4FN; Undecaprenyl phosphate alpha-L-Ara4N; alpha-D-Arabinopyranose 1-phosphate; N-Acetylmuramic acid 6-phosphate; GDP-D-arabinopyranose; CDP-4-dehydro-3,6-dideoxy-D-glucose epimer; CDP-ascarylose; UDP-4-keto-rhamnose; N-Acetyl-alpha-D-galactosamine 1-phosphate; UDP-L-arabinofuranose; UDP-2,3-diacetamido-2,3-dideoxy-alpha-D-glucuronate; UDP-2,3-diacetamido-2,3-dideoxy-alpha-D-mannuronate; 1,6-Anhydro-N-acetyl-beta-muramate; UDP-2-acetamido-2,6-dideoxy-beta-L-arabino-hexos-4-ulose; UDP-4-amino-4,6-dideoxy-N-acetyl-beta-L-altrosamine; UDP-2,4-bis(acetamido)-2,4,6-trideoxy-beta-L-altropyranose; 2,4-Bis(acetamido)-2,4,6-trideoxy-beta-L-altropyranose; Pseudaminic acid; CMP-pseudaminic acid; UDP-N,N'-diacetylbacillosamine; UDP-2-acetamido-3-amino-2,3-dideoxy-alpha-D-glucuronate; UDP-2-acetamido-2-deoxy-alpha-D-ribo-hex-3-uluronate; N,N'-Diacetyllegionaminate; CMP-N,N'-diacetyllegionaminate; 2,4-Diacetamido-2,4,6-trideoxy-D-mannopyranose; GDP-4-amino-4,6-dideoxy-alpha-D-mannose; GDP-4-acetamido-4,6-dideoxy-alpha-D-mannose; 3-Deoxy-D-glycero-D-galacto-non-2-ulopyranosonate; N-Acetylmuramic acid alpha-1-phosphate; 3-Deoxy-D-glycero-D-galacto-non-2-ulopyranosonate 9-phosphate; CMP-3-deoxy-D-glycero-D-galacto-non-2-ulopyranosonate; alpha-D-Galactosamine 1-phosphate

The pathway described above: Amino sugar and nucleotide sugar metabolism - Neodiprion pinetum (white pine sawfly)
KEGG pathway npt00520
Class: Metabolism > Carbohydrate metabolism

Modules complete in this genome:
  UDP-Glc biosynthesis, Glc => UDP-Glc (M00549)
  UDP-Gal biosynthesis, Gal => UDP-Gal (M00554)
  UDP-GlcNAc biosynthesis, eukaryotes, Fru-6P => UDP-GlcNAc (M00892)
  UDP-GlcNAc biosynthesis, GlcNAc => UDP-GlcNAc (M01003)
  GDP-Man biosynthesis, Man => GDP-Man (M01015)
  GDP-Man biosynthesis, Fru-6P => GDP-Man (M01000)

Related pathways:
  Glycolysis / Gluconeogenesis; Pentose and glucuronate interconversions; Fructose and mannose metabolism; Galactose metabolism; Ascorbate and aldarate metabolism; Starch and sucrose metabolism; N-Glycan biosynthesis
